EMBL GEMs Clostridium uliginosum DSM 12992: Membrane Lipid Metabolism
Organism: Clostridium uliginosum DSM 12992
44 reactions and 16 genes.
The model file names no subsystems; reactions are grouped by the subsystem or pathway that their identifiers have in BiGG, VMH, KEGG or MetaCyc, so a group may be only a fragment of its pathway.

1. Acetyl-CoA C-acetyltransferase, EC 2.3.1.9
   2 Acetyl-CoA <-> Acetoacetyl-CoA + CoA  (cytosol)
   Genes: WP_090088498.1

2. 3-hydroxyacyl-CoA dehydrogenase (acetoacetyl-CoA), EC 1.1.1.35
   Acetoacetyl-CoA + H+ + NADH <-> (S)-3-Hydroxybutanoyl-CoA + NAD+  (cytosol)
   Genes: WP_090088860.1

3. 3-hydroxyacyl-CoA dehydratase (3-hydroxybutanoyl-CoA), EC 4.2.1.55
   (S)-3-Hydroxybutanoyl-CoA <-> Crotonoyl-CoA + H2O  (cytosol)
   Genes: WP_090088855.1 or WP_090091372.1

4. Acyl-CoA dehydrogenase (butanoyl-CoA), EC 1.3.99.3
   Butanoyl-CoA + FAD <-> Crotonoyl-CoA + FADH2  (cytosol)
   Genes: WP_090089071.1 or WP_090091196.1

5. 3-hydroxyacyl-CoA dehydrogenase (acetoacetyl-CoA), EC 1.1.1.35
   (S)-3-Hydroxybutanoyl-CoA + NAD+ -> Acetoacetyl-CoA + H+ + NADH  (cytosol)
   Genes: WP_090091382.1

6. Acetyl-CoA C-acyltransferase (butanoyl-CoA) (r), EC 2.3.1.9
   Acetyl-CoA + Butanoyl-CoA <-> 3-Oxohexanoyl-CoA + CoA  (cytosol)
   Genes: WP_090088498.1

7. 3-hydroxyacyl-CoA dehydrogenase (3-oxohexanoyl-CoA), EC 1.1.1.35
   3-Oxohexanoyl-CoA + H+ + NADH <-> (S)-3-Hydroxyhexanoyl-CoA + NAD+  (cytosol)
   Genes: WP_090088860.1

8. 3-hydroxyacyl-CoA dehydratase (3-hydroxyhexanoyl-CoA), EC 4.2.1.74
   (S)-3-Hydroxyhexanoyl-CoA <-> H2O + Trans-Hex-2-enoyl-CoA  (cytosol)
   Genes: WP_090088855.1 or WP_090091372.1

9. Acyl-CoA dehydrogenase (hexanoyl-CoA), EC 1.3.99.3
   FAD + Hexanoyl-CoA (n-C6:0CoA) <-> FADH2 + Trans-Hex-2-enoyl-CoA  (cytosol)
   Genes: WP_090089071.1 or WP_090091196.1

10. 3-hydroxyacyl-CoA dehydrogenase (3-oxohexanoyl-CoA), EC 1.1.1.35
   (S)-3-Hydroxyhexanoyl-CoA + NAD+ -> 3-Oxohexanoyl-CoA + H+ + NADH  (cytosol)
   Genes: WP_090091382.1

11. Acetyl-CoA C-acyltransferase (hexanoyl-CoA) (r), EC 2.3.1.9
   Acetyl-CoA + Hexanoyl-CoA (n-C6:0CoA) <-> 3-Oxooctanoyl-CoA + CoA  (cytosol)

12. 3-hydroxyacyl-CoA dehydrogenase (3-oxooctanoyl-CoA), EC 1.1.1.35
   3-Oxooctanoyl-CoA + H+ + NADH <-> (S)-3-Hydroxyoctanoyl-CoA + NAD+  (cytosol)
   Genes: WP_090088860.1

13. 3-hydroxyacyl-CoA dehydratase (3-hydroxyoctanoyl-CoA), EC 4.2.1.74
   (S)-3-Hydroxyoctanoyl-CoA <-> H2O + Trans-Oct-2-enoyl-CoA  (cytosol)
   Genes: WP_090088855.1 or WP_090091372.1

14. Acyl-CoA dehydrogenase (octanoyl-CoA), EC 1.3.99.3
   FAD + Octanoyl-CoA (n-C8:0CoA) <-> FADH2 + Trans-Oct-2-enoyl-CoA  (cytosol)
   Genes: WP_090089071.1

15. 3-hydroxyacyl-CoA dehydrogenase (3-oxooctanoyl-CoA), EC 1.1.1.35
   (S)-3-Hydroxyoctanoyl-CoA + NAD+ -> 3-Oxooctanoyl-CoA + H+ + NADH  (cytosol)
   Genes: WP_090091382.1

16. Acetyl-CoA carboxylase, EC 6.4.1.2
   Acetyl-CoA + ATP + Bicarbonate -> ADP + H+ + Malonyl-CoA + Phosphate  (cytosol)
   Genes: WP_090094336.1 and WP_090094337.1 and WP_090094338.1 and WP_090094340.1

17. Malonyl-CoA-ACP transacylase, EC 2.3.1.86
   Acyl carrier protein + Malonyl-CoA <-> CoA + Malonyl-[acyl-carrier protein]  (cytosol)
   Genes: WP_090090271.1 and WP_090094342.1

18. Beta-ketoacyl-ACP synthase, EC 2.3.1.86
   Acetyl-ACP + H+ + Malonyl-[acyl-carrier protein] -> Acyl carrier protein + Acetoacetyl-ACP + CO2  (cytosol)
   Genes: WP_090094352.1 or WP_090094465.1

19. Acetyl-CoA ACP transacylase, EC 2.3.1.86
   Acyl carrier protein + Acetyl-CoA <-> Acetyl-ACP + CoA  (cytosol)
   Genes: WP_090094465.1 or (WP_090090271.1 and WP_090094345.1)

20. Beta-ketoacyl-ACP synthase (2), EC 2.3.1.180
   Acetyl-CoA + H+ + Malonyl-[acyl-carrier protein] -> Acetoacetyl-ACP + CO2 + CoA  (cytosol)
   Genes: WP_090094345.1 or WP_090094465.1

21. Malonyl-ACP decarboxylase, EC 4.1.1.87
   H+ + Malonyl-[acyl-carrier protein] -> Acetyl-ACP + CO2  (cytosol)
   Genes: WP_090094465.1

22. Acyl-CoA dehydrogenase (decanoyl-CoA), EC 1.3.99.3
   Decanoyl-CoA (n-C10:0CoA) + FAD <-> Trans-Dec-2-enoyl-CoA + FADH2  (cytosol)
   Genes: WP_090089071.1

23. 3-hydroxyacyl-CoA dehydratase (3-hydroxydecanoyl-CoA), EC 4.2.1.74
   (S)-3-Hydroxydecanoyl-CoA <-> Trans-Dec-2-enoyl-CoA + H2O  (cytosol)
   Genes: WP_090088855.1 or WP_090091372.1

24. Acyl-CoA dehydrogenase (dodecanoyl-CoA), EC 1.3.99.3
   Dodecanoyl-CoA (n-C12:0CoA) + FAD -> Trans-Dodec-2-enoyl-CoA + FADH2  (cytosol)
   Genes: WP_090089071.1

25. 3-hydroxyacyl-CoA dehydratase (3-hydroxydodecanoyl-CoA), EC 4.2.1.74
   (S)-3-Hydroxydodecanoyl-CoA <-> Trans-Dodec-2-enoyl-CoA + H2O  (cytosol)
   Genes: WP_090088855.1 or WP_090091372.1

26. Acyl-CoA dehydrogenase (tetradecanoyl-CoA), EC 1.3.99.3
   FAD + Tetradecanoyl-CoA (n-C14:0CoA) <-> FADH2 + Trans-Tetradec-2-enoyl-CoA  (cytosol)
   Genes: WP_090089071.1

27. 3-cis-2-trans-enoyl-CoA isomerase, EC 5.3.3.8
   Tetradecenoyl-CoA (n-C14:1CoA) <-> Trans-Tetradec-2-enoyl-CoA  (cytosol)
   Genes: WP_090091372.1 or WP_090091382.1

28. 3-hydroxyacyl-CoA dehydratase (3-hydroxytetradecanoyl-CoA), EC 4.2.1.74
   (S)-3-Hydroxytetradecanoyl-CoA <-> H2O + Trans-Tetradec-2-enoyl-CoA  (cytosol)
   Genes: WP_090088855.1 or WP_090091372.1

29. Acyl-CoA dehydrogenase (hexadecanoyl-CoA), EC 1.3.99.3
   FAD + Palmitoyl-CoA (n-C16:0CoA) <-> FADH2 + Trans-Hexadec-2-enoyl-CoA  (cytosol)
   Genes: WP_090089071.1

30. 3-cis-2-trans-enoyl-CoA isomerase, EC 5.3.3.8
   Hexadecenoyl-CoA (n-C16:1CoA) <-> Trans-Hexadec-2-enoyl-CoA  (cytosol)
   Genes: WP_090091372.1 or WP_090091382.1

31. 3-hydroxyacyl-CoA dehydratase (3-hydroxyhexadecanoyl-CoA), EC 4.2.1.74
   (S)-3-Hydroxyhexadecanoyl-CoA <-> H2O + Trans-Hexadec-2-enoyl-CoA  (cytosol)
   Genes: WP_090088855.1 or WP_090091372.1

32. Acyl-CoA dehydrogenase (octadecanoyl-CoA)
   FAD + Stearoyl-CoA (n-C18:0CoA) <-> FADH2 + Trans-Octadec-2-enoyl-CoA  (cytosol)
   Genes: WP_090089071.1

33. 3-cis-2-trans-enoyl-CoA isomerase, EC 5.3.3.8
   Octadecenoyl-CoA (n-C18:1CoA) <-> Trans-Octadec-2-enoyl-CoA  (cytosol)
   Genes: WP_090091372.1 or WP_090091382.1

34. 3-hydroxyacyl-CoA dehydratase (3-hydroxyoctadecanoyl-CoA), EC 4.2.1.134
   (S)-3-Hydroxyoctadecanoyl-CoA <-> H2O + Trans-Octadec-2-enoyl-CoA  (cytosol)
   Genes: WP_090091372.1

35. 3-hydroxyacyl-CoA dehydrogenase (3-oxodecanoyl-CoA), EC 1.1.1.35
   3-Oxodecanoyl-CoA + H+ + NADH <-> (S)-3-Hydroxydecanoyl-CoA + NAD+  (cytosol)
   Genes: WP_090088860.1

36. 3-hydroxyacyl-CoA dehydrogenase (3-oxodecanoyl-CoA), EC 1.1.1.35
   (S)-3-Hydroxydecanoyl-CoA + NAD+ -> 3-Oxodecanoyl-CoA + H+ + NADH  (cytosol)
   Genes: WP_090091382.1

37. 3-hydroxyacyl-CoA dehydrogenase (3-oxododecanoyl-CoA), EC 1.1.1.35
   3-Oxododecanoyl-CoA + H+ + NADH <-> (S)-3-Hydroxydodecanoyl-CoA + NAD+  (cytosol)
   Genes: WP_090088860.1

38. 3-hydroxyacyl-CoA dehydrogenase (3-oxododecanoyl-CoA), EC 1.1.1.35
   (S)-3-Hydroxydodecanoyl-CoA + NAD+ -> 3-Oxododecanoyl-CoA + H+ + NADH  (cytosol)
   Genes: WP_090091382.1

39. 3-hydroxyacyl-CoA dehydrogenase (3-oxotetradecanoyl-CoA), EC 1.1.1.35
   3-Oxotetradecanoyl-CoA + H+ + NADH <-> (S)-3-Hydroxytetradecanoyl-CoA + NAD+  (cytosol)
   Genes: WP_090088860.1

40. 3-hydroxyacyl-CoA dehydrogenase (3-oxotetradecanoyl-CoA), EC 1.1.1.35
   (S)-3-Hydroxytetradecanoyl-CoA + NAD+ -> 3-Oxotetradecanoyl-CoA + H+ + NADH  (cytosol)
   Genes: WP_090091382.1

41. 3-hydroxyacyl-CoA dehydrogenase (3-oxohexadecanoyl-CoA), EC 1.1.1.35
   3-Oxohexadecanoyl-CoA + H+ + NADH <-> (S)-3-Hydroxyhexadecanoyl-CoA + NAD+  (cytosol)
   Genes: WP_090088860.1

42. 3-hydroxyacyl-CoA dehydrogenase (3-oxohexadecanoyl-CoA), EC 1.1.1.35
   (S)-3-Hydroxyhexadecanoyl-CoA + NAD+ -> 3-Oxohexadecanoyl-CoA + H+ + NADH  (cytosol)
   Genes: WP_090091382.1

43. 3-hydroxyacyl-CoA dehydrogenase (3-oxooctadecanoyl-CoA), peroxisomal, EC 1.1.1.35
   3-Oxooctadecanoyl-CoA + H+ + NADH <-> (S)-3-Hydroxyoctadecanoyl-CoA + NAD+  (cytosol)
   Genes: WP_090088860.1

44. 3-hydroxyacyl-CoA dehydrogenase (3-oxooctadecanoyl-CoA), EC 1.1.1.35
   (S)-3-Hydroxyoctadecanoyl-CoA + NAD+ -> 3-Oxooctadecanoyl-CoA + H+ + NADH  (cytosol)
   Genes: WP_090091382.1

Genes: WP_090088498.1, WP_090094336.1, WP_090094337.1, WP_090094338.1, WP_090094340.1, WP_090089071.1, WP_090091196.1, WP_090094465.1, WP_090090271.1, WP_090094345.1, WP_090091372.1, WP_090091382.1, WP_090088855.1, WP_090088860.1, WP_090094352.1, WP_090094342.1